MapMan bin: Vesicle trafficking > post-Golgi trafficking > vesicle tethering > Golgin-mediated tethering > golgin (GC1)
Species: Oryza sativa ssp. indica
Database: MapMan bin assignment (PLAZA 5.0)
Identifier: 22.3.4.10.3
Parent bin: Vesicle trafficking > post-Golgi trafficking > vesicle tethering > Golgin-mediated tethering

Genes assigned to this bin (1):
- OsR498G0101979800.01
